Pathway: One carbon pool by folate - Clostridium thermosuccinogenes
KEGG pathway cthd00670
Organism: Clostridium thermosuccinogenes (Prokaryotes > Bacteria > Clostridia > Clostridium)
Derived from the reference map by orthology, which does not show that the pathway is active here.
Class: Metabolism > Metabolism of cofactors and vitamins

C1-unit interconversion, prokaryotes (module M00140, complete in this genome)
1. Tetrahydrofolate <=> 5,10-Methylenetetrahydrofolate. 5,10-Methylenetetrahydrofolate + Glycine + H2O <=> Tetrahydrofolate + L-Serine (R00945, EC 2.1.2.1). Catalysed by glycine hydroxymethyltransferase: CDO33_08905.
2. 5,10-Methylenetetrahydrofolate <=> 5,10-Methenyltetrahydrofolate. 5,10-Methylenetetrahydrofolate + NADP+ <=> 5,10-Methenyltetrahydrofolate + NADPH (R01220, EC 1.5.1.5). Catalysed by methylenetetrahydrofolate dehydrogenase (NADP+) / methenyltetrahydrofolate cyclohydrolase: CDO33_18950.
3. 5,10-Methenyltetrahydrofolate <=> 10-Formyltetrahydrofolate. 5,10-Methenyltetrahydrofolate + H2O <=> 10-Formyltetrahydrofolate + H+ (R01655, EC 3.5.4.9). Catalysed by methylenetetrahydrofolate dehydrogenase (NADP+) / methenyltetrahydrofolate cyclohydrolase: CDO33_18950; methenyltetrahydrofolate cyclohydrolase: CDO33_18955.
4. 10-Formyltetrahydrofolate <=> Tetrahydrofolate. Tetrahydrofolate + Formate + ATP <=> ADP + Orthophosphate + 10-Formyltetrahydrofolate (R00943, EC 6.3.4.3). Catalysed by formate--tetrahydrofolate ligase: CDO33_18960.

Further reactions
* 5-Methyltetrahydrofolate <=> Tetrahydrofolate. 5-Methyltetrahydrofolate + L-Homocysteine <=> Tetrahydrofolate + L-Methionine (R00946, EC 2.1.1.13). Catalysed by 5-methyltetrahydrofolate--homocysteine methyltransferase: CDO33_18945.
* Dihydrofolate <=> Tetrahydrofolate. Tetrahydrofolate + NAD+ <=> Dihydrofolate + NADH + H+ (R00936, EC 1.5.1.3). Catalysed by dihydrofolate reductase: CDO33_04410.
* Dihydrofolate <=> Tetrahydrofolate. Tetrahydrofolate + NADP+ <=> Dihydrofolate + NADPH + H+ (R00939, EC 1.5.1.3). Catalysed by dihydrofolate reductase: CDO33_04410.
* 5,10-Methylenetetrahydrofolate <=> Tetrahydrofolate. 5,10-Methylenetetrahydrofolate + dUMP + NADPH + H+ <=> Tetrahydrofolate + dTMP + NADP+ (R06613, EC 2.1.1.148). Catalysed by thymidylate synthase (FAD): thyX (CDO33_04405).
* 5,10-Methylenetetrahydrofolate => 5-Methyltetrahydrofolate. 5-Methyltetrahydrofolate + NAD+ <=> 5,10-Methylenetetrahydrofolate + NADH + H+ (R07168, EC 1.5.1.54). Catalysed by methylenetetrahydrofolate reductase (NADH): CDO33_11085, metF (CDO33_15285).
* Folinic acid => 5,10-Methenyltetrahydrofolate. ATP + Folinic acid + H+ <=> ADP + Orthophosphate + 5,10-Methenyltetrahydrofolate (R02301, EC 6.3.3.2). Catalysed by 5-formyltetrahydrofolate cyclo-ligase: CDO33_09300.
* 5,10-Methenyltetrahydrofolate => Tetrahydrofolate. 5'-Phosphoribosylglycinamide + 5,10-Methenyltetrahydrofolate + H2O <=> 5'-Phosphoribosyl-N-formylglycinamide + Tetrahydrofolate (R04326, EC 2.1.2.2). Catalysed by phosphoribosylglycinamide formyltransferase 1: CDO33_14550.
* 10-Formyltetrahydrofolate => Tetrahydrofolate. L-Methionyl-tRNA + 10-Formyltetrahydrofolate <=> Tetrahydrofolate + N-Formylmethionyl-tRNA (R03940, EC 2.1.2.9). Catalysed by methionyl-tRNA formyltransferase: CDO33_04975.
* 10-Formyltetrahydrofolate <=> Tetrahydrofolate. 10-Formyltetrahydrofolate + 5'-Phosphoribosylglycinamide <=> Tetrahydrofolate + 5'-Phosphoribosyl-N-formylglycinamide (R04325, EC 2.1.2.2). Catalysed by phosphoribosylglycinamide formyltransferase 1: CDO33_14550.
* 10-Formyltetrahydrofolate <=> Tetrahydrofolate. 10-Formyltetrahydrofolate + 1-(5'-Phosphoribosyl)-5-amino-4-imidazolecarboxamide <=> Tetrahydrofolate + 1-(5'-Phosphoribosyl)-5-formamido-4-imidazolecarboxamide (R04560, EC 2.1.2.3). Catalysed by phosphoribosylaminoimidazolecarboxamide formyltransferase / IMP cyclohydrolase: CDO33_14545.
* Folate => Tetrahydrofolate. Tetrahydrofolate + 2 NAD+ <=> Folate + 2 NADH + 2 H+ (R00937, EC 1.5.1.3). Catalysed by dihydrofolate reductase: CDO33_04410.
* Folate => Tetrahydrofolate. Tetrahydrofolate + 2 NADP+ <=> Folate + 2 NADPH + 2 H+ (R00940, EC 1.5.1.3). Catalysed by dihydrofolate reductase: CDO33_04410.
* Folate <=> Dihydrofolate. Dihydrofolate + NAD+ <=> Folate + NADH + H+ (R02235, EC 1.5.1.3). Catalysed by dihydrofolate reductase: CDO33_04410.
* Folate <=> Dihydrofolate. Dihydrofolate + NADP+ <=> Folate + NADPH + H+ (R02236, EC 1.5.1.3). Catalysed by dihydrofolate reductase: CDO33_04410.

Modules complete in this genome
* C1-unit interconversion, prokaryotes (M00140)
